A KEGG organism pathway
Organism: Methylomarinum roseum (Prokaryotes > Bacteria > other Gammaproteobacteria > Methylomarinum)
Derived from the reference map by orthology, which does not show that the pathway is active here.

## Reaction sequence 1
1. D-Glucose 1-phosphate => ADP-glucose. ATP + D-Glucose 1-phosphate <=> Diphosphate + ADP-glucose (R00948, EC 2.7.7.27). Catalysed by glucose-1-phosphate adenylyltransferase: glgC (Q9L42_019110).
2. ADP-glucose => Amylose. ADP-glucose + Amylose <=> ADP + Amylose (R02421, EC 2.4.1.21). Catalysed by starch synthase: glgA (Q9L42_019120).
3. Amylose <=> Starch (R02110, EC 2.4.1.18). Catalysed by 1,4-alpha-glucan branching enzyme: glgB (Q9L42_019115); 1,4-alpha-glucan branching enzyme: Q9L42_009270.
4. Starch => Maltodextrin. Starch + n H2O <=> (n+1) Maltodextrin (R11261, EC 3.2.1.68). Catalysed by isoamylase: glgX (Q9L42_009260).
5. Maltodextrin <=> 1-alpha-D-[(1->4)-alpha-D-Glucosyl](n-1)-alpha-D-glucopyranoside (R01824, EC 5.4.99.15). Catalysed by (1->4)-alpha-D-glucan 1-alpha-D-glucosylmutase: treY (Q9L42_018190).
6. 1-alpha-D-[(1->4)-alpha-D-Glucosyl](n-1)-alpha-D-glucopyranoside => alpha,alpha-Trehalose. 1-alpha-D-[(1->4)-alpha-D-Glucosyl](n-1)-alpha-D-glucopyranoside + H2O <=> alpha,alpha-Trehalose + Maltodextrin (R11256, EC 3.2.1.141). Catalysed by maltooligosyltrehalose trehalohydrolase: treZ (Q9L42_018185).

## Reaction sequence 2
1. Starch => D-Glucose 1-phosphate. Starch + Orthophosphate <=> Amylose + D-Glucose 1-phosphate (R02111, EC 2.4.1.1). Catalysed by glycogen phosphorylase: Q9L42_000440, glgP (Q9L42_017820); 4-alpha-glucanotransferase: malQ (Q9L42_019100).
2. D-Glucose 1-phosphate <=> D-Glucose 6-phosphate (R08639, EC 5.4.2.2). Catalysed by phosphoglucomutase: Q9L42_002110; phosphomannomutase / phosphoglucomutase: Q9L42_006065.

## Further reactions
* D-Glucose 1-phosphate => UDP-glucose. UTP + D-Glucose 1-phosphate <=> Diphosphate + UDP-glucose (R00289, EC 2.7.7.9). Catalysed by UTP--glucose-1-phosphate uridylyltransferase: galU (Q9L42_017015).
* D-Glucose 1-phosphate => CDP-glucose. CTP + D-Glucose 1-phosphate <=> Diphosphate + CDP-glucose (R00956, EC 2.7.7.33). Catalysed by glucose-1-phosphate cytidylyltransferase: rfbF (Q9L42_000765).
* D-Glucose => D-Glucose 6-phosphate. ATP + D-Glucose <=> ADP + D-Glucose 6-phosphate (R00299, EC 2.7.1.2). Catalysed by glucokinase: glk (Q9L42_003275).
* D-Glucose + ADP-glucose => alpha,alpha-Trehalose. ADP-glucose + D-Glucose <=> alpha,alpha-Trehalose + ADP (R08946, EC 2.4.1.245). Catalysed by trehalose synthase: Q9L42_018180.
* D-Glucose + UDP-glucose => alpha,alpha-Trehalose. UDP-glucose + D-Glucose <=> alpha,alpha-Trehalose + UDP (R11306, EC 2.4.1.245). Catalysed by trehalose synthase: Q9L42_018180.
* D-Glucose 6-phosphate <=> D-Fructose 6-phosphate (R00771, EC 5.3.1.9). Catalysed by glucose-6-phosphate isomerase: pgi (Q9L42_002650), pgi (Q9L42_004005), pgi (Q9L42_013415).
* Maltose 6'-phosphate => Maltose. Maltose 6'-phosphate + H2O <=> Maltose + Orthophosphate (R10486, EC 3.1.3.90). Catalysed by maltose 6'-phosphate phosphatase: Q9L42_009275.
* Maltose => D-Glucose + Amylose. Amylose + n D-Glucose <=> n Maltose (R05196, EC 2.4.1.25). Catalysed by 4-alpha-glucanotransferase: malQ.
* UDP-glucose => Sucrose 6'-phosphate. UDP-glucose + D-Fructose 6-phosphate <=> UDP + Sucrose 6'-phosphate (R00766, EC 2.4.1.14). Catalysed by sucrose-phosphate synthase: Q9L42_008140.
* Sucrose 6'-phosphate => Sucrose. Sucrose 6'-phosphate + H2O <=> Sucrose + Orthophosphate (R00805, EC 3.1.3.24). Catalysed by sucrose-6-phosphatase: Q9L42_008145.
* Sucrose => D-Glucose + D-Fructose. Sucrose + H2O <=> D-Fructose + D-Glucose (R00801, EC 3.2.1.26). Catalysed by beta-fructofuranosidase: Q9L42_013400.
* D-Fructose => D-Fructose 6-phosphate. ATP + D-Fructose <=> ADP + D-Fructose 6-phosphate (R00760, EC 2.7.1.4). Catalysed by fructokinase: Q9L42_008150.
* Sucrose 6-phosphate => D-Fructose + D-Glucose 6-phosphate. Sucrose 6-phosphate + H2O <=> D-Fructose + D-Glucose 6-phosphate (R03921, EC 3.2.1.26). Catalysed by beta-fructofuranosidase: Q9L42_013400.
* Sucrose => D-Fructose + Amylose. Sucrose + Amylose <=> D-Fructose + Amylose (R01823, EC 2.4.1.4). Catalysed by amylosucrase: Q9L42_008155.

Name of this pathway: Starch and sucrose metabolism - Methylomarinum roseum
KEGG pathway mech00500
Class: Metabolism > Carbohydrate metabolism

## Modules complete in this genome
* Trehalose biosynthesis, D-glucose-1P => trehalose (M00565)
* Glycogen biosynthesis, glucose-1P => glycogen/starch (M00854)
